Regulon: PH01000569G0270 targets
Species: Phyllostachys heterocycla
Database: PlantRegMap
Method: promoter motif matches that lie in conserved elements or pass the FunTFBS conservation filter

Targets with a functional binding site (FunTFBS) (6):
PH01006347G0010, PH01000306G1120, PH01002255G0300, PH01000003G0190, PH01000235G0600, PH01001871G0210

Targets with a motif in a conserved element (22):
PH01000000G7420 PH01000001G3190 PH01000008G1560 PH01000055G1320 PH01000078G1740 PH01000102G1470 PH01000383G0700 PH01000496G0690 PH01000560G0630 PH01000754G0010 PH01000895G0090 PH01001005G0590 PH01001293G0060 PH01001474G0270 PH01001692G0200 PH01001797G0290 PH01001982G0100 PH01002202G0110 PH01002612G0250 PH01002698G0220 PH01003141G0240 PH01005526G0070
